Gluconeogenesis in Thielaviopsis punctulata

Class: Carbohydrate biosynthesis. Proteins placed by automatic annotation (unreviewed entries).

Member: triose-phosphate isomerase (EC 5.3.1.1). Genes: TD95_005112 (A0A0F4ZJ48)
  D-glyceraldehyde 3-phosphate = dihydroxyacetone phosphate [RHEA:18585]
Member: phosphoenolpyruvate carboxykinase (ATP) (EC 4.1.1.49). Genes: TD95_001743 (A0A0F4ZAT1)
  oxaloacetate + ATP = phosphoenolpyruvate + ADP + CO2 [RHEA:18617]
